Fructose and mannose metabolism - Geoalkalibacter halelectricus
KEGG pathway ghc00051
Organism: Geoalkalibacter halelectricus (Prokaryotes > Bacteria > Thermodesulfobacteriota > Geoalkalibacter)
Genes are placed on KEGG's reference pathway by orthology. The organism may not use every step.
Class: Metabolism > Carbohydrate metabolism

## GDP-Man biosynthesis, Fru-6P => GDP-Man (module M01000, complete in this genome)
Step 1: D-Fructose 6-phosphate <=> D-Mannose 6-phosphate. D-Mannose 6-phosphate <=> D-Fructose 6-phosphate (R00772, EC 5.3.1.8). Catalysed by mannose-1-phosphate guanylyltransferase / mannose-6-phosphate isomerase: L9S41_13050.
Step 2: D-Mannose 6-phosphate <=> D-Mannose 1-phosphate (R01818, EC 5.4.2.8). Catalysed by phosphomannomutase: L9S41_13060; mannose-1-phosphate guanylyltransferase / phosphomannomutase: L9S41_04455.
Step 3: D-Mannose 1-phosphate => GDP-mannose. GTP + D-Mannose 1-phosphate <=> Diphosphate + GDP-mannose (R00885, EC 2.7.7.13). Catalysed by mannose-1-phosphate guanylyltransferase / mannose-6-phosphate isomerase: L9S41_13050; mannose-1-phosphate guanylyltransferase / phosphomannomutase: L9S41_04455.

## GDP-L-Fuc biosynthesis, GDP-Man => GDP-L-Fuc (module M01016, complete in this genome)
Step 1: GDP-mannose => GDP-4-dehydro-6-deoxy-D-mannose. GDP-mannose <=> GDP-4-dehydro-6-deoxy-D-mannose + H2O (R00888, EC 4.2.1.47). Catalysed by GDPmannose 4,6-dehydratase: gmd (L9S41_10725).
Step 2: GDP-4-dehydro-6-deoxy-D-mannose => GDP-L-fucose. GDP-L-fucose + NADP+ <=> GDP-4-dehydro-6-deoxy-D-mannose + NADPH + H+ (R05692, EC 1.1.1.271). Catalysed by GDP-L-fucose synthase: L9S41_10735.

## Further reactions
D-Fructose 6-phosphate => D-Fructose 1,6-bisphosphate. ATP + D-Fructose 6-phosphate <=> ADP + D-Fructose 1,6-bisphosphate (R00756, EC 2.7.1.11). Catalysed by 6-phosphofructokinase 1: pfkA (L9S41_06410); ATP-dependent phosphofructokinase / diphosphate-dependent phosphofructokinase: L9S41_08470.
D-Fructose 1,6-bisphosphate => D-Fructose 6-phosphate. D-Fructose 1,6-bisphosphate + H2O <=> D-Fructose 6-phosphate + Orthophosphate (R00762, EC 3.1.3.11). Catalysed by fructose-1,6-bisphosphatase II: glpX (L9S41_06155); fructose-1,6-bisphosphatase I: L9S41_07385.
D-Fructose 6-phosphate <=> D-Fructose 1,6-bisphosphate. Diphosphate + D-Fructose 6-phosphate <=> Orthophosphate + D-Fructose 1,6-bisphosphate (R00764, EC 2.7.1.90). Catalysed by ATP-dependent phosphofructokinase / diphosphate-dependent phosphofructokinase: L9S41_08470.
D-Fructose 1,6-bisphosphate <=> D-Glyceraldehyde 3-phosphate. D-Fructose 1,6-bisphosphate <=> Glycerone phosphate + D-Glyceraldehyde 3-phosphate (R01068, EC 4.1.2.13). Catalysed by fructose-bisphosphate aldolase, class II: L9S41_00585; fructose-bisphosphate aldolase, class I: L9S41_10880.
D-Glyceraldehyde 3-phosphate <=> Glycerone phosphate (R01015, EC 5.3.1.1). Catalysed by triosephosphate isomerase (TIM): tpiA (L9S41_04225).
D-Fructose 1-phosphate <=> Glycerone phosphate + D-Glyceraldehyde (R02568, EC 4.1.2.13). Catalysed by fructose-bisphosphate aldolase, class II: L9S41_00585; fructose-bisphosphate aldolase, class I: L9S41_10880.
D-Mannose => D-Mannose 6-phosphate. Protein N(pi)-phospho-L-histidine + D-Mannose <=> Protein histidine + D-Mannose 6-phosphate (R02630, EC 2.7.1.191). Catalysed by mannose PTS system EIIA component: L9S41_13775; mannose PTS system EIID component: L9S41_13760.
D-Allose 6-phosphate <=> D-Allulose 6-phosphate (R09030, EC 5.3.1.6). Catalysed by ribose 5-phosphate isomerase B: rpiB (L9S41_03375).

## Compounds on the reference map, across all species
D-Fructose 6-phosphate; D-Fructose; GDP-mannose; Glycerone phosphate; D-Glyceraldehyde 3-phosphate; D-Mannose; (S)-Lactate; L-Sorbose; alpha-D-Glucose; D-Mannose 6-phosphate; GDP-L-fucose; D-Fructose 1,6-bisphosphate; Mannitol; (S)-Lactaldehyde; Mannan; L-Rhamnose; D-Glyceraldehyde; D-Mannose 1-phosphate; D-Mannitol 1-phosphate; beta-D-Fructose 2,6-bisphosphate; D-Sorbitol; L-Rhamnulose; GDP-D-mannuronate; L-Fucose; D-Fructose 1-phosphate; Sorbitol 6-phosphate; L-Fuculose 1-phosphate; L-Rhamnulose 1-phosphate; GDP-4-dehydro-6-deoxy-D-mannose; Fructan; D-Allose; L-Fuconate; L-Fuculose; (Alginate)n; L-Rhamnonate; L-Rhamnofuranose; 1,4-beta-D-Mannan; Sorbose 1-phosphate; D-Allose 6-phosphate; GDP-6-deoxy-D-talose; L-Fucose 1-phosphate; L-Rhamnono-1,4-lactone; GDP-6-deoxy-D-mannose; beta-D-Fructose 2-phosphate; 2-Dehydro-3-deoxy-L-fuconate; 2-Dehydro-3-deoxy-L-rhamnonate; (beta-D-Mannuronate)n; Oligouronide with 4-deoxy-alpha-L-erythro-hex-4-enopyranuronosyl group; ADP-mannose; 2-(alpha-D-Mannosyl)-3-phosphoglycerate; 2-O-(alpha-D-Mannosyl)-D-glycerate; L-Fucono-1,5-lactone; D-Allulose 6-phosphate; 2,4-Diketo-3-deoxy-L-fuconate; beta-L-Fucopyranose

## Modules complete in this genome
GDP-L-Fuc biosynthesis, GDP-Man => GDP-L-Fuc (M01016)
GDP-Man biosynthesis, Fru-6P => GDP-Man (M01000)

## Related pathways
Glycolysis / Gluconeogenesis; Galactose metabolism; Ascorbate and aldarate metabolism; Amino sugar and nucleotide sugar metabolism; Pyruvate metabolism
